Organism: Maioricimonas rarisocia. Proteins placed by automatic annotation (unreviewed entries).

Member: beta-ketoacyl-[acyl-carrier-protein] synthase III (EC 2.3.1.180). Genes: fabH_1 (Mal4_21530, A0A517Z5S8)
  malonyl-[ACP] + acetyl-CoA + H(+) = 3-oxobutanoyl-[ACP] + CO2 + CoA [RHEA:12080]
Member: 3-oxoacyl-[acyl-carrier-protein] reductase (EC 1.1.1.100). Genes: fabG_7 (Mal4_40710, A0A517ZB54)
  a (3R)-hydroxyacyl-[ACP] + NADP(+) = a 3-oxoacyl-[ACP] + NADPH + H(+) [RHEA:17397]
Member: beta-ketoacyl-[acyl-carrier-protein] synthase I (EC 2.3.1.41); beta-ketoacyl-[acyl-carrier-protein] synthase II (EC 2.3.1.179). Genes: fabF_2 (Mal4_09340, A0A517Z2E9), fabF_6 (Mal4_40740, A0A517ZB87)
  a fatty acyl-[ACP] + malonyl-[ACP] + H(+) = a 3-oxoacyl-[ACP] + holo-[ACP] + CO2 [RHEA:22836]
  (9Z)-hexadecenoyl-[ACP] + malonyl-[ACP] + H(+) = 3-oxo-(11Z)-octadecenoyl-[ACP] + holo-[ACP] + CO2 [RHEA:55040]
Other members. Genes: acpP_1 (Mal4_09350, A0A517Z2F5), fabF_3 (Mal4_21070, A0A517Z5L9), accB (Mal4_28780, A0A517Z7Y0), acpP_3 (Mal4_40720, A0A517ZB46)

Pathway: fatty acid biosynthesis (lipid metabolism) in Maioricimonas rarisocia.
